One subsystem of 16bestgem Undaria pinnatifida, a genome-scale metabolic model of Undaria pinnatifida: 4 reactions and 18 genes.

reaction | equation | compartment | EC | gene rule | PMID
RXN-16094 | malonyl-CoA + linoleoyl-CoA + H+ → (11Z,14Z)-3-oxoicosadienoyl-CoA + CO2 + CoA | cytosol | - | (UNPIN0036CG0060) or (UNPIN0726CG0070) or (UNPIN0294CG0160) or (UNPIN0427CG0090) or (UNPIN0162CG0120) or (UNPIN0469CG0130) or (UNPIN0239CG0110 and UNPIN0239CG0100) or (UNPIN0239CG0100) | -
RXN-16095 | (11Z,14Z)-3-oxoicosadienoyl-CoA + NADPH + H+ → (3R,11Z,14Z)-3-hydroxyicosadienoyl-CoA + NADP+ | cytosol | - | (UNPIN0238CG0120 and UNPIN0238CG0130) or (UNPIN0223CG0030) or (UNPIN0223CG0020) or (UNPIN0253CG0310) | -
RXN-16096 | (3R,11Z,14Z)-3-hydroxyicosadienoyl-CoA → (2E,11Z,14Z)-icosatrienoyl-CoA + H2O | cytosol | - | (UNPIN2912CG0030) or (UNPIN0567CG0010) or (UNPIN0827CG0010) | -
RXN-16097 | (2E,11Z,14Z)-icosatrienoyl-CoA + NADPH + H+ → (11Z,14Z)-icosadienoyl-CoA + NADP+ | cytosol | - | (UNPIN0419CG0050) or (UNPIN0131CG0130) | -

Subsystem: sciadonate biosynthesis